L-histidine biosynthesis in Corynebacterium camporealensis

Class: Amino-acid biosynthesis. Proteins placed by automatic annotation (unreviewed entries).

Sub-pathway: L-histidine from 5-phospho-alpha-D-ribose 1-diphosphate
Step 1 of 9: ATP phosphoribosyltransferase (EC 2.4.2.17). Genes: hisG (UL81_06050, A0A0F6TBH0)
  1-(5-phospho-beta-D-ribosyl)-ATP + diphosphate = 5-phospho-alpha-D-ribose 1-diphosphate + ATP [RHEA:18473]
Step 2 of 9: phosphoribosyl-ATP diphosphatase (EC 3.6.1.31). Genes: hisE (UL81_06055, A0A0F6QWU7)
  1-(5-phospho-beta-D-ribosyl)-ATP + H2O = 1-(5-phospho-beta-D-ribosyl)-5'-AMP + diphosphate + H(+) [RHEA:22828]
Step 3 of 9: phosphoribosyl-AMP cyclohydrolase (EC 3.5.4.19); phosphoribosyl-ATP diphosphatase (EC 3.6.1.31). Genes: hisI (UL81_07565, A0A0F6QYV7)
  1-(5-phospho-beta-D-ribosyl)-5'-AMP + H2O = 1-(5-phospho-beta-D-ribosyl)-5-[(5-phospho-beta-D-ribosylamino)methylideneamino]imidazole-4-carboxamide [RHEA:20049]
  1-(5-phospho-beta-D-ribosyl)-ATP + H2O = 1-(5-phospho-beta-D-ribosyl)-5'-AMP + diphosphate + H(+) [RHEA:22828]
Step 4 of 9: 1-(5-phosphoribosyl)-5-[(5-phosphoribosylamino)methylideneamino]imidazole-4-carboxamide isomerase (EC 5.3.1.16). Genes: hisA (UL81_07580, A0A0F6TBI0)
  1-(5-phospho-beta-D-ribosyl)-5-[(5-phospho-beta-D-ribosylamino)methylideneamino]imidazole-4-carboxamide = 5-[(5-phospho-1-deoxy-D-ribulos-1-ylimino)methylamino]-1-(5-phospho-beta-D-ribosyl)imidazole-4-carboxamide [RHEA:15469]
Step 5 of 9: imidazole glycerol-phosphate synthase (EC 4.3.2.10). Genes: hisF (UL81_07570, A0A0F6TB25)
  5-[(5-phospho-1-deoxy-D-ribulos-1-ylimino)methylamino]-1-(5-phospho-beta-D-ribosyl)imidazole-4-carboxamide + L-glutamine = D-erythro-1-(imidazol-4-yl)glycerol 3-phosphate + 5-amino-1-(5-phospho-beta-D-ribosyl)imidazole-4-carboxamide + L-glutamate + H(+) [RHEA:24793]
Step 5 of 9: imidazole glycerol-phosphate synthase (EC 4.3.2.10); glutaminase (EC 3.5.1.2). Genes: hisH (UL81_07585, A0A0F6QWL6)
  5-[(5-phospho-1-deoxy-D-ribulos-1-ylimino)methylamino]-1-(5-phospho-beta-D-ribosyl)imidazole-4-carboxamide + L-glutamine = D-erythro-1-(imidazol-4-yl)glycerol 3-phosphate + 5-amino-1-(5-phospho-beta-D-ribosyl)imidazole-4-carboxamide + L-glutamate + H(+) [RHEA:24793]
  L-glutamine + H2O = L-glutamate + NH4(+) [RHEA:15889]
Step 6 of 9: imidazoleglycerol-phosphate dehydratase (EC 4.2.1.19). Genes: hisB (UL81_07600, A0A0F6QXC8)
  D-erythro-1-(imidazol-4-yl)glycerol 3-phosphate = 3-(imidazol-4-yl)-2-oxopropyl phosphate + H2O [RHEA:11040]
Step 7 of 9: histidinol-phosphate transaminase (EC 2.6.1.9). Genes: pat (UL81_00660, A0A0F6TAC6), hisC (UL81_07605, A0A0F6TBK3)
  L-histidinol phosphate + 2-oxoglutarate = 3-(imidazol-4-yl)-2-oxopropyl phosphate + L-glutamate [RHEA:23744]
Step 8 of 9: histidinol-phosphatase (EC 3.1.3.15); inositol-phosphate phosphatase (EC 3.1.3.25). Genes: hisN (UL81_03360, A0A0F6QV64)
  L-histidinol phosphate + H2O = L-histidinol + phosphate [RHEA:14465]
  a myo-inositol phosphate + H2O = myo-inositol + phosphate [RHEA:24056]
Step 9 of 9: histidinol dehydrogenase (EC 1.1.1.23). Genes: hisD (UL81_07610, A0A0F6QWL9)
  L-histidinol + 2 NAD(+) + H2O = L-histidine + 2 NADH + 3 H(+) [RHEA:20641]
